MapMan bin: RNA biosynthesis > transcriptional regulation > B3  transcription factor superfamily > transcription factor (LAV-ABI3)
Species: Chenopodium quinoa
Database: MapMan bin assignment (MapMan store resource 546)
Identifier: 15.5.5.5
Parent bin: RNA biosynthesis > transcriptional regulation > B3  transcription factor superfamily

Genes assigned to this bin (4):
aur62008894-ra, aur62041079-ra, aur62031814-ra, aur62037841-ra
